A KEGG organism pathway
Organism: Weissella hellenica (Prokaryotes > Bacteria > Bacilli > Weissella)
Projected from a reference pathway through KEGG orthologs, so not all of it need apply to this organism.

[Genes]
  EFA59_04740: beta-galactosidase small subunit [K01190; EC 3.2.1.23]
  EFA59_04745: beta-galactosidase [K01190; EC 3.2.1.23]

Name of this pathway: Other glycan degradation - Weissella hellenica
KEGG pathway whe00511
Class: Metabolism > Glycan biosynthesis and metabolism
